NAD(+) biosynthesis in Thermodesulfatator indicus DSM 15286

Class: Cofactor biosynthesis. Proteins placed by automatic annotation (unreviewed entries).

Sub-pathway: iminoaspartate from L-aspartate (oxidase route)
Step 1 of 1: L-aspartate oxidase (EC 1.4.3.16). Genes: Thein_0201 (F8A9E5)
  L-aspartate + O2 = iminosuccinate + H2O2 [RHEA:25876]

Sub-pathway: nicotinate D-ribonucleotide from nicotinate
Step 1 of 1: nicotinate phosphoribosyltransferase (EC 6.3.4.21). Genes: Thein_1115 (F8AE16)
  5-phospho-alpha-D-ribose 1-diphosphate + nicotinate + ATP + H2O = nicotinate beta-D-ribonucleotide + ADP + phosphate + diphosphate [RHEA:36163]

Sub-pathway: quinolinate from iminoaspartate
Step 1 of 1: quinolinate synthase (EC 2.5.1.72). Genes: nadA (Thein_0791, F8ACG8)
  iminosuccinate + dihydroxyacetone phosphate = quinolinate + phosphate + 2 H2O + H(+) [RHEA:25888]

Sub-pathway: nicotinate D-ribonucleotide from quinolinate
Step 1 of 1: nicotinate-nucleotide diphosphorylase (carboxylating) (EC 2.4.2.19). Genes: Thein_1805 (F8ABW8)
  nicotinate beta-D-ribonucleotide + CO2 + diphosphate = quinolinate + 5-phospho-alpha-D-ribose 1-diphosphate + 2 H(+) [RHEA:12733]

Sub-pathway: deamido-NAD(+) from nicotinate D-ribonucleotide
Step 1 of 1: nicotinate-nucleotide adenylyltransferase (EC 2.7.7.18). Genes: nadD (Thein_1695, F8AB95)
  nicotinate beta-D-ribonucleotide + ATP + H(+) = deamido-NAD(+) + diphosphate [RHEA:22860]

Sub-pathway: NAD(+) from deamido-NAD(+) (L-Gln route)
Step 1 of 1: NAD(+) synthase (glutamine-hydrolyzing) (EC 6.3.5.1). Genes: nadE (Thein_0835, F8ACS1)
  deamido-NAD(+) + L-glutamine + ATP + H2O = L-glutamate + AMP + diphosphate + NAD(+) + H(+) [RHEA:24384]
